L-proline degradation into L-glutamate in Paradevosia tibetensis

Class: Amino-acid degradation. Proteins placed by automatic annotation (unreviewed entries).

Sub-pathway: L-glutamate from L-proline
Step 2 of 2: L-glutamate gamma-semialdehyde dehydrogenase (EC 1.2.1.88); proline dehydrogenase (EC 1.5.5.2). Genes: putA (FNA67_01750, A0A5B9DIT0)
  L-glutamate 5-semialdehyde + NAD(+) + H2O = L-glutamate + NADH + 2 H(+) [RHEA:30235]
  L-proline + a quinone = (S)-1-pyrroline-5-carboxylate + a quinol + H(+) [RHEA:23784]
